Pyrimidine biosynthesis in Azoarcus KH32C

Genome GCF_000349945.1 (Betaproteobacteria); 10 of 10 orthologous groups present.

- PyrB, Asparta (COG0540; Hte carbamoyltransferase, catalytic subunit): AZKH_RS19050 (WP_015437429.1, 324 aa)
- PyrC, Dihydroorotase (COG0418; EC 3.5.2.3): AZKH_RS18520 (WP_015437323.1, 344 aa)
- AllB, Dihydroorotase (COG0044; EC 3.5.2.3): AZKH_RS08595 (WP_015435362.1, 483 aa), AZKH_RS19055 (WP_015437430.1, 426 aa)
- PyrD, Dihydroorotate dehydrogenase (COG0167; EC 1.3.5.2): AZKH_RS04085 (WP_231874464.1, 274 aa), AZKH_RS08890 (WP_015435422.1, 342 aa)
- PyrE, Orotate phosphoribosyltransferase (COG0461; EC 2.4.2.10): AZKH_RS21560 (WP_015437926.1, 215 aa)
- PyrF, Orotidine-5'-phosphate decarboxylase (COG0284; EC 4.1.1.23): AZKH_RS21000 (WP_015437813.1, 271 aa)
- Adk, Adenylate kinase (COG0563; EC 2.7.4.3): AZKH_RS16045 (WP_015436837.1, 217 aa)
- PyrH, Uridylate kinase (COG0528; EC 2.7.4.22): AZKH_RS11765 (WP_015435991.1, 238 aa)
- Ndk, Nucleoside diphosphate kinase (COG0105; EC 2.7.4.6): AZKH_RS03960 (WP_015434449.1, 141 aa)
- PyrG, CTP synthase (UTP-ammonia lyase) (COG0504; EC 6.3.4.2): AZKH_RS10125 (WP_015435674.1, 543 aa)
